guanosine ribonucleotides de novo biosynthesis

Organism: Helianthus annuus
Source: SunflowerCyc enzyme list, placed on PMN pathways by enzyme name (computationally predicted pathway/genome database)

Identifier: PWY-7221
Pathway class: Purine Riboucleotide De Novo Biosynthesis
Part of: superpathway of purine nucleotides de novo biosynthesis I; superpathway of guanosine nucleotides de novo biosynthesis I
Linked pathways: IMP -> Inosine-5'-phosphate Biosynthesis; GDP -> guanosine deoxyribonucleotides de novo biosynthesis I; GTP -> guanosine deoxyribonucleotides de novo biosynthesis II
Evidence in the reference record: experimental

Summary (from the reference record of this pathway):
The first purine nucleotide that is synthesized de novo is IMP. IMP is converted to XMP by the enzyme inosine 5'-monophosphate dehydrogenase, and the latter is converted to the first guanosine nucleotide, GMP, by the action of GMP synthetase, an enzyme that can use either glutamine or ammonia as substrate. GMP is phosphorylated to GDP and subsequently to GTP by the enzymes guanylate kinase and nucleoside diphosphate kinase, respectively. In bacterial systems genetic studies indicate that the majority of de novo purine biosynthetic genes are unlinked but may act as a single unit of regulation controlled by the `purR' repressor protein [PMID 2404765].

Reaction steps:
1. IMP + H2O + NAD+ <=> XMP + NADH + H+ (EC 1.1.1.205; IMP-DEHYDROG-RXN)
   enzyme: inosine 5'-monophosphate dehydrogenase, encoded by HanXRQChr13g0420911, HanXRQChr14g0433351
2. XMP + H2O + L-glutamine + ATP => 2 H+ + L-glutamate + GMP + diphosphate + AMP (EC 6.3.5.2; GMP-SYN-GLUT-RXN)
   enzyme: xanthosine-5'-phosphate:L-glutamine amido-ligase (AMP-forming), encoded by HanXRQChr13g0394231, HanXRQChr06g0165861
3. ATP + GMP <=> ADP + GDP (EC 2.7.4.8; GUANYL-KIN-RXN)
   enzyme: guanylate kinase, encoded by HanXRQChr10g0304241, HanXRQChr05g0132101, HanXRQChr06g0172361, HanXRQChr08g0218651, HanXRQChr10g0300181
4. ATP + GDP => ADP + GTP (EC 2.7.4.6; GDPKIN-RXN)
   no enzyme is linked to this step in the database

Genes (9): HanXRQChr13g0420911, HanXRQChr14g0433351, HanXRQChr13g0394231, HanXRQChr06g0165861, HanXRQChr10g0304241, HanXRQChr05g0132101, HanXRQChr06g0172361, HanXRQChr08g0218651, HanXRQChr10g0300181
